lipoate biosynthesis and incorporation I

Organism: Zea mays Oh43
Source: MaizeGDB_E2P2_Oh43 E2P2 pathway table (computationally predicted pathway/genome database)

Identifier: PWY0-501
Pathway class: Lipoate Biosynthesis and Salvage
Linked pathways: an octanoyl-[acp] -> palmitate biosynthesis II (bacteria and plants); an octanoyl-[acp] -> palmitate biosynthesis II (bacteria and plants)
Evidence in the reference record: experimental

Summary (from the reference record of this pathway):
In Arabidopsis, elements of the pathway for lipoate biosynthesis appear to be present in both chloroplasts and mitochondria [PMID 12062419]. Lipoate synthase is found in both of these organelles [PMID 9808738, 12062419]. There is also evidence that octanoyl-ACP is produced in spinach [PMID 1988450] and pea [PMID 10671542].

Reaction steps:
1. an octanoyl-[acp] + a [lipoyl-carrier protein]-L-lysine => a [lipoyl-carrier protein] N6-octanoyl-L-lysine + a soluble [acyl-carrier protein] + H+ (EC 2.3.1.181; RXN0-947)
   enzyme: lipoyl(octanoyl) transferase, encoded by Zm00039ab031510, Zm00039ab301430
2. 2 S-adenosyl-L-methionine + a [lipoyl-carrier protein] N6-octanoyl-L-lysine + an [Fe-S] cluster scaffold protein carrying a [4Fe-4S]+2 cluster + 6 H+ + 2 reduced ferredoxin [iron-sulfur] cluster => a [lipoyl-carrier protein]-N6-[(R)-dihydrolipoyl]-L-lysine + 2 5'-deoxyadenosine + 2 L-methionine + an [Fe-S] cluster scaffold protein + 2 S2- + 4 Fe2+ + 2 oxidized ferredoxin [iron-sulfur] cluster (EC 2.8.1.8; RXN0-949)
   enzyme: lipoyl synthase, encoded by Zm00039ab081500, Zm00039ab153560, Zm00039ab378190

Genes (5): Zm00039ab031510, Zm00039ab301430, Zm00039ab081500, Zm00039ab153560, Zm00039ab378190
